Clusters of the STRING functional association network
Organism: Blautia producta ATCC 27340 = DSM 2950

Periplasmic binding protein domain, and Monosaccharide binding: AlsB_3, AlsB_1, GCA_000373885_01304, GCA_000373885_01305, GCA_000373885_01306, rbsD
Mixed, incl. Periplasmic binding protein domain, and Branched-chain amino acid transport system / permease component: MglB_1, C3R19_09420, YehU_16, C3R19_09410, MglC, MglA_3, MglB_2
Mixed, incl. ubiE/COQ5 methyltransferase family, and 4Fe-4S binding domain: RsxB_2, GCA_000373885_00323, RebM_1, YjmB_11, GCA_000373885_00908, CcpA_5, GCA_000373885_04619
Mixed, incl. Signal peptidase, peptidase S26 , and DNA recombination-mediator protein A: SipS, recJ, ComM, dprA, TopA, GCA_000373885_04463, lepB-2, rnhB, C3R19_14300, YfiH, lepB-3, C3R19_07280
Branched-chain amino acid transport system / permease component, and ABC transporter substrate-binding protein PnrA-like: C3R19_16715, MglA_1, C3R19_16725, C3R19_16730, TmpC, C3R19_07755, C3R19_07760, XylG
Mixed, incl. DNA recombination-mediator protein A, and DHH family: recJ, ComM, dprA, TopA, GCA_000373885_04463, C3R19_07280
Mixed, incl. This entry represents the C-terminal ligand binding domain of many members of the GntR family. This domain probably binds to a range of effector molecules that regulate the transcription of genes through the action of the N-terminal DNA-binding ..., and Bacterial extracellular solute-binding protein, family 7: OxlT, GlcR_2, KdgR_1, SiaT_2, SiaT_1, SiaP_1, RspR_2, DctM_3, UehB_2, KdgR_2, LutR_1, DctM_1, UehB_1, YiaO_1, PdhR, DctM_6, SiaQ, C3R19_22790, RspR_1, LldR, McbR, GCA_000373885_03259, DctM_8, SiaT_4, C3R19_14855, LutR_4, DctM_2, C3R19_18200, C3R19_18205, GCA_000373885_04682, LysN_2, LysN_1, GCA_000373885_05049, C3R19_00985, C3R19_00990, C3R19_00995, DctP, UehB_4, DctM_7, C3R19_01015, RspR_3, GCA_000373885_05090, GCA_000373885_05091, SutR, YiaJ, YvoA_4
Mixed, incl. Bacterial extracellular solute-binding protein, family 7, and Tripartite ATP-independent periplasmic transporters, DctQ component: SiaT_2, SiaT_1, SiaP_1, DctM_3, UehB_2, DctM_1, UehB_1, YiaO_1, DctM_6, SiaQ, C3R19_22790, DctM_8, SiaT_4, C3R19_14855, DctM_2, C3R19_18200, C3R19_18205, LysN_2, LysN_1, GCA_000373885_05049, C3R19_00985, C3R19_00990, C3R19_00995, DctP, UehB_4, DctM_7, C3R19_01015
Bacterial extracellular solute-binding protein, family 7, and Tripartite ATP-independent periplasmic transporter, DctM component: SiaT_2, SiaT_1, SiaP_1, DctM_1, UehB_1, YiaO_1, DctM_6, SiaQ, C3R19_22790, DctM_8, SiaT_4, C3R19_14855, DctM_2, C3R19_18200, C3R19_18205, DctP, UehB_4, DctM_7
Bacterial extracellular solute-binding protein, family 7, and Tripartite ATP-independent periplasmic transporter, DctM component: DctM_8, SiaT_4, C3R19_14855, DctM_2, C3R19_18200, C3R19_18205
Bacterial extracellular solute-binding protein, family 7, and Tripartite ATP-independent periplasmic transporter, DctM component: SiaT_2, SiaT_1, SiaP_1, DctP, UehB_4, DctM_7
Mixed, incl. 4-hydroxyproline catabolic process, and Plasma membrane region: LysN_2, LysN_1, GCA_000373885_05049, C3R19_00985, C3R19_00990, C3R19_00995, C3R19_01015
This entry represents the C-terminal ligand binding domain of many members of the GntR family. This domain probably binds to a range of effector molecules that regulate the transcription of genes through the action of the N-terminal DNA-binding ..., and Bacterial transcriptional regulator: OxlT, GlcR_2, KdgR_1, RspR_2, KdgR_2, LutR_1, PdhR, RspR_1, LldR, McbR, GCA_000373885_03259, LutR_4, GCA_000373885_04682, RspR_3, GCA_000373885_05090, GCA_000373885_05091, SutR, YiaJ, YvoA_4
This entry represents the C-terminal ligand binding domain of many members of the GntR family. This domain probably binds to a range of effector molecules that regulate the transcription of genes through the action of the N-terminal DNA-binding ..., and Bacterial transcriptional regulator: KdgR_1, RspR_2, LutR_1, PdhR, RspR_1, LldR, McbR, GCA_000373885_03259, LutR_4, GCA_000373885_04682, RspR_3, YvoA_4
This entry represents the C-terminal ligand binding domain of many members of the GntR family. This domain probably binds to a range of effector molecules that regulate the transcription of genes through the action of the N-terminal DNA-binding ...: KdgR_1, PdhR, RspR_1, LutR_4, RspR_3
This entry represents the C-terminal ligand binding domain of many members of the GntR family. This domain probably binds to a range of effector molecules that regulate the transcription of genes through the action of the N-terminal DNA-binding ..., and The UbiC transcription regulator-associated (UTRA) domain is a conserved ligand-binding domain that has a similar fold to PUBMED:12757941. It is believed to modulate activity of bacterial transcription factors in response to binding small molecules.: LutR_1, LldR, McbR, GCA_000373885_04682, YvoA_4
Mixed, incl. Patatin-like phospholipase, and LytTr DNA-binding domain: GCA_000373885_03253, YpdB_3, GCA_000373885_03255, GCA_000373885_03256, GCA_000373885_03257, GCA_000373885_03258
Helix_turn_helix, arabinose operon control protein: AdaA_10, RhaR_1, YesS_1, AraC_4, TetD_3, SoxS_4, Btr_5, C3R19_06855, MelR_7, GCA_000373885_01281, Btr_4, RhaR_6, MelR_6, RhaR_5, MarA_1, RhaS_6, RhaS_9, GCA_000373885_01557, AraC_1, AdaA_1, SoxS_7, AraC_9, RhaR_4, MelR_5, AraC_7, AraC_5, GCA_000373885_02384, YesS_2, RhaR_3, SoxS_1, RhaR_9, C3R19_01825, NphR_2, RhaS_5, RhaS_8, Btr_8, GCA_000373885_03549, MelR_14, AraC_10, GCA_000373885_04040, C3R19_02730, RhaS_1, TetD_1, NphR_1, C3R19_18470, C3R19_18465, C3R19_20355, C3R19_20345, GCA_000373885_04149, C3R19_07940, GCA_000373885_04269, RhaS_10, C3R19_04980, MelR_12, MelR_11, Btr_7, Btr_6, MelR_15, MelR_16
Helix_turn_helix, arabinose operon control protein: AdaA_10, RhaR_1, YesS_1, AraC_4, TetD_3, SoxS_4, Btr_5, C3R19_06855, MelR_7, GCA_000373885_01281, Btr_4, RhaR_6, MelR_6, RhaR_5, MarA_1, RhaS_6, RhaS_9, GCA_000373885_01557, AraC_1, AdaA_1, SoxS_7, AraC_9, RhaR_4, MelR_5, AraC_7, AraC_5, GCA_000373885_02384, YesS_2, RhaR_3, SoxS_1, NphR_2, RhaS_5, Btr_8, MelR_14, AraC_10, GCA_000373885_04040, C3R19_02730, RhaS_1, TetD_1, NphR_1, C3R19_18470, C3R19_18465, C3R19_20355, GCA_000373885_04149, C3R19_07940, GCA_000373885_04269, RhaS_10, C3R19_04980, MelR_11, Btr_7, Btr_6, MelR_15, MelR_16
Helix_turn_helix, arabinose operon control protein: AdaA_10, RhaR_1, YesS_1, AraC_4, SoxS_4, Btr_5, C3R19_06855, MelR_7, GCA_000373885_01281, Btr_4, RhaR_6, MelR_6, MarA_1, RhaS_9, AraC_1, AdaA_1, SoxS_7, AraC_9, RhaR_4, MelR_5, AraC_7, AraC_5, GCA_000373885_02384, YesS_2, RhaR_3, SoxS_1, NphR_2, RhaS_5, Btr_8, MelR_14, AraC_10, GCA_000373885_04040, C3R19_02730, RhaS_1, TetD_1, NphR_1, C3R19_18470, C3R19_18465, C3R19_20355, GCA_000373885_04149, C3R19_07940, RhaS_10, MelR_11, Btr_7, Btr_6, MelR_15, MelR_16
AraC-like ligand binding domain, and Cupin domain: AdaA_10, RhaR_1, YesS_1, AraC_4, SoxS_4, Btr_5, C3R19_06855, MelR_7, GCA_000373885_01281, Btr_4, RhaR_6, MelR_6, MarA_1, RhaS_9, AdaA_1, SoxS_7, RhaR_4, MelR_5, YesS_2, RhaR_3, SoxS_1, NphR_2, RhaS_5, Btr_8, MelR_14, AraC_10, GCA_000373885_04040, C3R19_02730, RhaS_1, TetD_1, NphR_1, C3R19_18465, C3R19_20355, GCA_000373885_04149, C3R19_07940, RhaS_10, Btr_7, Btr_6, MelR_15, MelR_16
AraC-like ligand binding domain, and Cupin domain: AdaA_10, YesS_1, AraC_4, SoxS_4, Btr_5, GCA_000373885_01281, Btr_4, RhaR_6, MelR_6, MarA_1, AdaA_1, SoxS_7, RhaR_4, MelR_5, YesS_2, SoxS_1, NphR_2, Btr_8, MelR_14, AraC_10, GCA_000373885_04040, C3R19_02730, RhaS_1, TetD_1, NphR_1, C3R19_18465, C3R19_20355, GCA_000373885_04149, C3R19_07940, RhaS_10, Btr_6, MelR_15, MelR_16
AraC-like ligand binding domain, and Cupin domain: AdaA_10, AraC_4, GCA_000373885_01281, Btr_4, RhaR_6, MelR_6, MarA_1, AdaA_1, RhaR_4, YesS_2, NphR_2, Btr_8, AraC_10, TetD_1, C3R19_20355, MelR_15, MelR_16
AraC-like ligand binding domain, and Cupin domain: AraC_4, GCA_000373885_01281, Btr_4, MelR_6, RhaR_4, AraC_10
AraC-like ligand binding domain, and Cupin domain: AdaA_10, MarA_1, YesS_2, NphR_2, C3R19_20355
Cupin domain, and AraC-like ligand binding domain: YesS_1, SoxS_4, Btr_5, SoxS_7, MelR_5, SoxS_1, MelR_14, GCA_000373885_04040, C3R19_02730, RhaS_1, NphR_1, C3R19_18465, GCA_000373885_04149, C3R19_07940, RhaS_10, Btr_6
Mixed, incl. Cupin domain, and Sensory domain found in PocR: YesS_1, Btr_5, MelR_5, SoxS_1, RhaS_1, NphR_1, C3R19_18465, C3R19_07940
Cupin domain, and AraC-like ligand binding domain: AraC_1, AraC_9, AraC_7, AraC_5, GCA_000373885_02384, C3R19_18470, MelR_11
Mixed, incl. DNA catabolic process, and Repressor: codY, RecN, argR, TlyA, C3R19_18780, xseB, xseA, nusB, C3R19_18760, C3R19_17625
DNA catabolic process, and NusB family: TlyA, C3R19_18780, xseB, xseA, nusB
Mixed, incl. Bacterial transcription activator, effector binding domain, and Helix_turn_helix, mercury resistance: TetD_2, GCA_000373885_00652, TetD_5, C3R19_09140, C3R19_09135, C3R19_09125, C3R19_09120, GCA_000373885_01451, C3R19_09110, C3R19_09105, Rob_1, Mta_3, C3R19_12385, RibU_2, KamA, BltD, C3R19_19260, Mta_1, TipA, SoxS_2, BmrR_5, GCA_000373885_03438, TetD_7, GCA_000373885_04647, MarA_2, GCA_000373885_05096, Mta_4, GCA_000373885_05098, C3R19_09045, C3R19_09050, C3R19_09055
Mixed, incl. Bacterial transcription activator, effector binding domain, and Helix_turn_helix, mercury resistance: TetD_2, TetD_5, C3R19_09140, C3R19_09135, C3R19_09125, C3R19_09120, GCA_000373885_01451, C3R19_09110, C3R19_09105, Rob_1, Mta_3, KamA, BltD, C3R19_19260, Mta_1, TipA, SoxS_2, BmrR_5, GCA_000373885_03438, TetD_7, MarA_2, GCA_000373885_05096, Mta_4, GCA_000373885_05098
Helix_turn_helix, mercury resistance, and Bacterial transcription activator, effector binding domain: TetD_2, TetD_5, Mta_3, KamA, BltD, C3R19_19260, Mta_1, TipA, SoxS_2, BmrR_5, MarA_2, GCA_000373885_05096, Mta_4, GCA_000373885_05098
Helix_turn_helix, mercury resistance, and Intramolecular transferase activity, transferring amino groups: TetD_2, Mta_3, KamA, BltD, C3R19_19260, Mta_1, TipA, BmrR_5
Bacterial transcription activator, effector binding domain, and TipAS antibiotic-recognition domain: TetD_5, SoxS_2, MarA_2, GCA_000373885_05096, Mta_4, GCA_000373885_05098
Mixed, incl. ABC-2 family transporter protein, and LytTr DNA-binding domain: C3R19_09125, C3R19_09120, GCA_000373885_01451, C3R19_09110, C3R19_09105, Rob_1
Mixed, incl. Riboflavin transport, and tRNA-specific adenosine deaminase activity: GCA_000373885_00652, C3R19_12385, RibU_2, GCA_000373885_04647, C3R19_09045, C3R19_09050, C3R19_09055
Mixed, incl. Bacterial regulatory helix-turn-helix protein, lysR family, and Chromate transport: CysL_4, GCA_000373885_00709, C3R19_09950, CmpR_2, CysL_2, HcaR_1, CynR_3, GltC_2, CysL_1, C3R19_21955, CynR_1, CmpR_1, SrpC_1, ChrA, C3R19_22850, BenM, GCA_000373885_02810, GCA_000373885_02811, GCA_000373885_02812, GCA_000373885_02813, HcaR_2, CysL_3, GCA_000373885_03242, GCA_000373885_03243, GCA_000373885_03244, GCA_000373885_03245, GCA_000373885_03246, GCA_000373885_03247, RppH, CynR_5, CynR_4, GCA_000373885_04270, GCA_000373885_04271, CmpR_3, GltR_2, GltC_1
Bacterial regulatory helix-turn-helix protein, lysR family, and Chromate transport: CysL_4, GCA_000373885_00709, C3R19_09950, CmpR_2, CysL_2, HcaR_1, CynR_3, GltC_2, CysL_1, C3R19_21955, CynR_1, CmpR_1, SrpC_1, ChrA, C3R19_22850, BenM, CysL_3, RppH, CynR_5, CynR_4, GCA_000373885_04270, GCA_000373885_04271, CmpR_3, GltR_2, GltC_1
Bacterial regulatory helix-turn-helix protein, lysR family: CysL_4, CysL_2, HcaR_1, CynR_3, GltC_2, CysL_1, C3R19_21955, CynR_1, CmpR_1, SrpC_1, ChrA, C3R19_22850, BenM, CysL_3, CynR_4, CmpR_3, GltR_2, GltC_1
